One subsystem of EMBL GEMs Clostridium grantii DSM 8605, a genome-scale metabolic model of Clostridium grantii DSM 8605: 6 reactions and 8 genes.
The model file names no subsystems; reactions are grouped by the subsystem or pathway that their identifiers have in BiGG, VMH, KEGG or MetaCyc, so a group may be only a fragment of its pathway.

1. Calcium transport via ABC system, EC 3.6.3.8
   ATP [cytosol] + H2O [cytosol] + Calcium [extracellular space] -> ADP [cytosol] + Calcium [cytosol] + H+ [cytosol] + Phosphate [cytosol]
   Genes: WP_073338109.1

2. L-Lactate dehydrogenase (ubiquinone), EC 1.1.2.3
   L-Lactate + Ubiquinone-8 -> Pyruvate + Ubiquinol-8  (cytosol)
   Genes: WP_073337346.1

3. L-Lactate dehydrogenase (menaquinone), EC 1.1.2.3
   L-Lactate + Menaquinone 8 -> Menaquinol 8 + Pyruvate  (cytosol)
   Genes: WP_073337346.1

4. Nitrite Reductase (NADH), EC 1.7.1.4
   5 H+ + 3 NADH + Nitrite -> 2 H2O + 3 NAD+ + Ammonium  (cytosol)
   Genes: WP_073339626.1

5. QRr
   H+ + NADPH + Ubiquinone -> NADP+ + Ubiquinol  (cytosol)
   Genes: WP_073339646.1

6. Thioredoxin reductase (NADPH), EC 1.8.1.9
   H+ + NADPH + Oxidized thioredoxin -> NADP+ + Reduced thioredoxin  (cytosol)
   Genes: WP_073337780.1 or WP_073337781.1 or WP_073338838.1 or WP_073339771.1

Genes: WP_073338109.1, WP_073337346.1, WP_073339626.1, WP_073339646.1, WP_073337780.1, WP_073337781.1, WP_073338838.1, WP_073339771.1

Subsystem: Oxidative Phosphorylation